MapMan bin: RNA processing > organelle machinery > RNA modification > C-to-U RNA editing > PPR-type RNA editing factor activities > RNA editing factor (SEL1/PDM1)
Species: Brassica oleracea
Database: MapMan bin assignment (PLAZA 5.0)
Identifier: 16.11.3.3.4.39
Parent bin: RNA processing > organelle machinery > RNA modification > C-to-U RNA editing > PPR-type RNA editing factor activities

Genes assigned to this bin (1):
- BolC7t45480H
